Organism: Constantimarinum furrinae ALE3EI, genome GCF_014295415.1 (Bacteroidota); 3 of 4 orthologous groups of one pathway present.

- FhaC, Two-partner (type Vb) secretion system  protein, HlyB/FhaC/ShlB/HecB family (COG2831): ALE3EI_RS12215 (WP_186989053.1, 1219 aa)
- TamB, Autotransporter translocation and assembly protein TamB (COG2911): ALE3EI_RS11410 (WP_233279961.1, 1456 aa)
- Hia, Type Vc autotransporter adhesin, Ata/Hia family (COG5295): ALE3EI_RS02890 (WP_186990661.1, 966 aa)
Not found in this genome: EstA (COG5571)

Pathway or system: Type V secretion system.
